# Base excision repair - Sporosarcina thermotolerans
KEGG pathway stho03410
Organism: Sporosarcina thermotolerans (Prokaryotes > Bacteria > Bacilli > Sporosarcina)
Derived from the reference map by orthology, which does not show that the pathway is active here.
Only part of this genome's gene assignments is listed here.
Class: Genetic Information Processing > Replication and repair

Base excision repair (BER) is the predominant DNA damage repair pathway for the processing of small base lesions, derived from oxidation and alkylation damages. BER is normally defined as DNA repair initiated by lesion-specific DNA glycosylases and completed by either of the two sub-pathways: short-patch BER where only one nucleotide is replaced and long-patch BER where 2-13 nucleotides are replaced. Each sub-pathway of BER relies on the formation of protein complexes that assemble at the site of the DNA lesion and facilitate repair in a coordinated fashion. This process of complex formation appears to provide an increase in specificity and efficiency to the BER pathway, thereby facilitating the maintenance of genome integrity by preventing the accumulation of highly toxic repair intermediates.

## Genes
- QNH10_15245: deoxyribonuclease IV [K01151; EC 3.1.21.2]
- QNH10_10780: DNA-3-methyladenine glycosylase [K01247; EC 3.2.2.21]
- ligA (QNH10_06740): NAD-dependent DNA ligase LigA [K01972; EC 6.5.1.2]
- polA (QNH10_16560): DNA polymerase I [K02335; EC 2.7.7.7]
- QNH10_00555: uracil-DNA glycosylase [K03648; EC 3.2.2.27]
- recJ (QNH10_15660): single-stranded-DNA-specific exonuclease [K07462; EC 3.1.-.-]
- mutM (QNH10_16555): bifunctional DNA-formamidopyrimidine glycosylase/DNA-(apurinic or apyrimidinic site) lyase [K10563; EC 3.2.2.23, 4.2.99.18]
- nth (QNH10_12920): endonuclease III [K10773; EC 3.2.2.-, 4.2.99.18]
- QNH10_01140: uracil-DNA glycosylase [K21929; EC 3.2.2.27]
- QNH10_05195: uracil-DNA glycosylase [K21929; EC 3.2.2.27]
